Organism: Treponema peruense. Proteins placed by automatic annotation (unreviewed entries).

Sub-pathway: D-glyceraldehyde 3-phosphate and glycerone phosphate from D-glucose
Step 1 of 4: hexokinase (EC 2.7.1.1). Genes: IWA51_07440 (A0A7T3RBM6)
  D-fructose + ATP = D-fructose 6-phosphate + ADP + H(+) [RHEA:16125]
Step 2 of 4: glucose-6-phosphate isomerase (EC 5.3.1.9). Genes: pgi (IWA51_03255, A0A7T3REI2)
  alpha-D-glucose 6-phosphate = beta-D-fructose 6-phosphate [RHEA:11816]
Step 3 of 4: 6-phosphofructokinase (EC 2.7.1.11). Genes: pfkA (IWA51_03140, A0A7T3REH2), pfkA (IWA51_08900, A0A7T3V4Z1)
  beta-D-fructose 6-phosphate + ATP = beta-D-fructose 1,6-bisphosphate + ADP + H(+) [RHEA:16109]
Step 3 of 4: 6-phosphofructokinase (EC 2.7.1.11); diphosphate--fructose-6-phosphate 1-phosphotransferase (EC 2.7.1.90). Genes: pfkA (IWA51_02530, A0A7T3V5W8)
  beta-D-fructose 6-phosphate + ATP = beta-D-fructose 1,6-bisphosphate + ADP + H(+) [RHEA:16109]
  beta-D-fructose 6-phosphate + diphosphate = beta-D-fructose 1,6-bisphosphate + phosphate + H(+) [RHEA:13613]

Sub-pathway: D-glyceraldehyde 3-phosphate from glycerone phosphate
Step 1 of 1: triose-phosphate isomerase (EC 5.3.1.1). Genes: tpiA (IWA51_08795, A0A7T3RC55)
  D-glyceraldehyde 3-phosphate = dihydroxyacetone phosphate [RHEA:18585]

Sub-pathway: pyruvate from D-glyceraldehyde 3-phosphate
Step 2 of 5: phosphoglycerate kinase (EC 2.7.2.3). Genes: pgk (IWA51_08800, A0A7T3RC34)
  (2R)-3-phosphoglycerate + ATP = (2R)-3-phospho-glyceroyl phosphate + ADP [RHEA:14801]
Step 3 of 5: phosphoglycerate mutase (2,3-diphosphoglycerate-dependent) (EC 5.4.2.11); phosphoglycerate mutase (2,3-diphosphoglycerate-independent) (EC 5.4.2.12). Genes: IWA51_09365 (A0A7T3RCF8)
  (2R)-2-phosphoglycerate = (2R)-3-phosphoglycerate [RHEA:15901]
Step 5 of 5: pyruvate kinase (EC 2.7.1.40). Genes: pyk (IWA51_02070, A0A7T3REA6)
  pyruvate + ATP = phosphoenolpyruvate + ADP + H(+) [RHEA:18157]

Pathway: glycolysis (carbohydrate degradation) in Treponema peruense.
